Organism: Panicum hallii var. hallii ("HAL2")

Inferred computationally, by protein orthology, from the curated rice pathway; names of forms and residue numbers follow that pathway's proteins.

Steps in order:

(1) acetolactate synthase
Reaction: 2 PYR => 2-acetolactate + CO2
Takes place in: cytosol
Enzyme or catalyst: acetolactate synthase, acetolactate synthase activity (EC 2.2.1.6)
Where:
  PYR = pyruvate
  2-acetolactate = (2S)-2-hydroxy-2-methyl-3-oxobutanoic acid
  acetolactate synthase = any of GQ55_1G293700, GQ55_1G236800, GQ55_1G259300, GQ55_2G485300, GQ55_9G093300, GQ55_5G487600, GQ55_9G511400, GQ55_3G235100
Next: step 2

(2) ketol-acid reductoisomerase
Reaction: 2-acetolactate + NADPH + H+ => 2,3-dihydroxy-isovalerate + NADP+
Takes place in: cytosol
Enzyme or catalyst: ketol-acid reductoisomerase, ketol-acid reductoisomerase activity (EC 1.1.1.86)
Where:
  2,3-dihydroxy-isovalerate = (R)-2,3-dihydroxy-3-methylbutanoic acid
  ketol-acid reductoisomerase = any of GQ55_3G162800, GQ55_5G222500
Next: step 3

(3) dihydroxy-acid dehydratase
Reaction: 2,3-dihydroxy-isovalerate => H2O + KIV
Takes place in: cytosol
Enzyme or catalyst: GQ55_6G290800, dihydroxy-acid dehydratase activity (EC 4.2.1.9)
Where:
  KIV = 3-methyl-2-oxobutanoate
Next: step 4
Leads on, in another pathway, to: 2-isopropylmalate synthase; Branched-chain amino acid aminotransferase

(4) branched-chain amino acid aminotransferase - reverse
Reaction: L-Glu + KIV => L-Val + 2OG
Takes place in: cytosol
Where:
  L-Glu = L-glutamate(1-)
  L-Val = L-valine zwitterion
  2OG = 2-oxoglutarate(2-)

Members (11): GQ55_1G236800, GQ55_1G259300, GQ55_1G293700, GQ55_2G485300, GQ55_3G162800, GQ55_3G235100, GQ55_5G222500, GQ55_5G487600, GQ55_6G290800, GQ55_9G093300, GQ55_9G511400

These steps make up the pathway: Valine biosynthesis
Plant Reactome R-PHH-1119600; GO: L-valine biosynthetic process (GO:0009099)

Part of: Amino acid biosynthesis